A KEGG organism pathway
Organism: Amaranthus tricolor (tampala) (Eukaryotes > Plants > Eudicots > Amaranth family)
Derived from the reference map by orthology, which does not show that the pathway is active here.

## Reaction sequence 1
1) 1D-myo-Inositol 1,3,4-trisphosphate => 1D-myo-Inositol 1,3,4,6-tetrakisphosphate. ATP + 1D-myo-Inositol 1,3,4-trisphosphate <=> ADP + 1D-myo-Inositol 1,3,4,6-tetrakisphosphate (R03429, EC 2.7.1.159). Catalysed by inositol-1,3,4-trisphosphate 5/6-kinase / inositol-tetrakisphosphate 1-kinase: 130806398, 130821779, 130798097, 130810515, 130826623, 130801596; inositol-1,3,4-trisphosphate 5/6-kinase: 130825567.
2) 1D-myo-Inositol 1,3,4,6-tetrakisphosphate => 1D-myo-Inositol 1,3,4,5,6-pentakisphosphate. ATP + 1D-myo-Inositol 1,3,4,6-tetrakisphosphate <=> ADP + 1D-myo-Inositol 1,3,4,5,6-pentakisphosphate (R03478, EC 2.7.1.140). Catalysed by inositol-polyphosphate multikinase: 130812653, 130801164.
3) 1D-myo-Inositol 1,3,4,5,6-pentakisphosphate => Phytic acid. Phytic acid + ADP <=> 1D-myo-Inositol 1,3,4,5,6-pentakisphosphate + ATP (R05202, EC 2.7.1.158). Catalysed by inositol-pentakisphosphate 2-kinase: 130797689, 130809791.

## Reaction sequence 2 (genes listed for only part of it)
1) 1-Phosphatidyl-D-myo-inositol => 1-Phosphatidyl-1D-myo-inositol 4-phosphate. ATP + 1-Phosphatidyl-D-myo-inositol <=> ADP + 1-Phosphatidyl-1D-myo-inositol 4-phosphate (R03361, EC 2.7.1.67). Catalysed by phosphatidylinositol 4-kinase A: 130828621; phosphatidylinositol 4-kinase B: 130828408.
2) 1-Phosphatidyl-1D-myo-inositol 4-phosphate => 1-Phosphatidyl-D-myo-inositol 4,5-bisphosphate. ATP + 1-Phosphatidyl-1D-myo-inositol 4-phosphate <=> ADP + 1-Phosphatidyl-D-myo-inositol 4,5-bisphosphate (R03469, EC 2.7.1.68). Catalysed by 1-phosphatidylinositol-4-phosphate 5-kinase: 130818037, 130804525, 130808977, 130810216, 130810551, 130827254, 130827405, 130800652.
3) 1-Phosphatidyl-D-myo-inositol 4,5-bisphosphate => D-myo-Inositol 1,4,5-trisphosphate. 1-Phosphatidyl-D-myo-inositol 4,5-bisphosphate + H2O <=> D-myo-Inositol 1,4,5-trisphosphate + 1,2-Diacyl-sn-glycerol (R03435, EC 3.1.4.11). Catalysed by phosphatidylinositol phospholipase C, delta: 130826189, 130827132, 130827133, 130827137, 130814249, 130814251, 130814252, 130803055, 130803056, 130804274.
4) D-myo-Inositol 1,4,5-trisphosphate => 1D-myo-Inositol 1,3,4,5-tetrakisphosphate. Reaction R03433. No gene is listed for this step.

## Further reactions
  1D-myo-Inositol 1,3,4-trisphosphate => D-myo-Inositol 3,4-bisphosphate. 1D-myo-Inositol 1,3,4-trisphosphate + H2O <=> D-myo-Inositol 3,4-bisphosphate + Orthophosphate (R03427, EC 3.1.3.57). Catalysed by 3'(2'), 5'-bisphosphate nucleotidase / inositol polyphosphate 1-phosphatase: 130805113.
  1D-myo-Inositol 3-phosphate => myo-Inositol. 1D-myo-Inositol 3-phosphate + H2O <=> myo-Inositol + Orthophosphate (R01187, EC 3.1.3.25). Catalysed by myo-inositol-1(or 4)-monophosphatase: 130800435; inositol-phosphate phosphatase / L-galactose 1-phosphate phosphatase: 130815298; inositol-phosphate phosphatase / L-galactose 1-phosphate phosphatase / histidinol-phosphatase: 130823150.
  1-Phosphatidyl-D-myo-inositol => Inositol 1-phosphate. 1-Phosphatidyl-D-myo-inositol + H2O <=> Inositol 1-phosphate + 1,2-Diacyl-sn-glycerol (R03332, EC 3.1.4.11, 3.1.4.3). Catalysed by phospholipase C: 130806855, 130796805, 130809753, 130809754, 130799941, 130814265; phosphatidylinositol phospholipase C, delta: 130826189, 130827132, 130827133, 130827137, 130814249, 130814251, 130814252, 130803055, 130803056, 130804274.
  Inositol 1-phosphate => myo-Inositol. Inositol 1-phosphate + H2O <=> myo-Inositol + Orthophosphate (R01185, EC 3.1.3.25). Catalysed by myo-inositol-1(or 4)-monophosphatase: 130800435; inositol-phosphate phosphatase / L-galactose 1-phosphate phosphatase: 130815298; inositol-phosphate phosphatase / L-galactose 1-phosphate phosphatase / histidinol-phosphatase: 130823150.
  3-Oxopropanoate => Acetyl-CoA. 3-Oxopropanoate + CoA + NAD+ <=> Acetyl-CoA + CO2 + NADH + H+ (R00705, EC 1.2.1.18, 1.2.1.27). Catalysed by malonate-semialdehyde dehydrogenase (acetylating) / methylmalonate-semialdehyde dehydrogenase: 130806353.
  3-Oxopropanoate => Acetyl-CoA. 3-Oxopropanoate + CoA + NADP+ <=> Acetyl-CoA + CO2 + NADPH + H+ (R00706, EC 1.2.1.18). Catalysed by malonate-semialdehyde dehydrogenase (acetylating) / methylmalonate-semialdehyde dehydrogenase: 130806353.
  Glycerone phosphate => D-Glyceraldehyde 3-phosphate. D-Glyceraldehyde 3-phosphate <=> Glycerone phosphate (R01015, EC 5.3.1.1). Catalysed by triosephosphate isomerase (TIM): 130803253, 130803536, 130803551, 130803601.
  myo-Inositol => D-Glucuronate. myo-Inositol + Oxygen <=> D-Glucuronate + H2O (R01184, EC 1.13.99.1). Catalysed by inositol oxygenase: 130823796.
  myo-Inositol => 1-Phosphatidyl-D-myo-inositol. CDP-diacylglycerol + myo-Inositol <=> CMP + 1-Phosphatidyl-D-myo-inositol (R01802, EC 2.7.8.11). Catalysed by CDP-diacylglycerol--inositol 3-phosphatidyltransferase: 130798742, 130802765.
  1-Phosphatidyl-D-myo-inositol => 1-Phosphatidyl-1D-myo-inositol 3-phosphate. ATP + 1-Phosphatidyl-D-myo-inositol <=> ADP + 1-Phosphatidyl-1D-myo-inositol 3-phosphate (R03362, EC 2.7.1.137). Catalysed by phosphatidylinositol 3-kinase: 130807527.
  1-Phosphatidyl-1D-myo-inositol 3-phosphate => 1-Phosphatidyl-D-myo-inositol. 1-Phosphatidyl-1D-myo-inositol 3-phosphate + H2O <=> 1-Phosphatidyl-D-myo-inositol + Orthophosphate (R03363, EC 3.1.3.67). Catalysed by phosphatidylinositol-3,4,5-trisphosphate 3-phosphatase and dual-specificity protein phosphatase PTEN: 130824332, 130825141.
  Phosphatidylinositol-3,4,5-trisphosphate => 1-Phosphatidyl-D-myo-inositol 4,5-bisphosphate. Phosphatidylinositol-3,4,5-trisphosphate + H2O <=> 1-Phosphatidyl-D-myo-inositol 4,5-bisphosphate + Orthophosphate (R04513, EC 3.1.3.67). Catalysed by phosphatidylinositol-3,4,5-trisphosphate 3-phosphatase and dual-specificity protein phosphatase PTEN: 130824332, 130825141.
  1-Phosphatidyl-1D-myo-inositol 3-phosphate => 1-Phosphatidyl-1D-myo-inositol 3,5-bisphosphate. ATP + 1-Phosphatidyl-1D-myo-inositol 3-phosphate <=> ADP + 1-Phosphatidyl-1D-myo-inositol 3,5-bisphosphate (R05802, EC 2.7.1.150). Catalysed by 1-phosphatidylinositol-3-phosphate 5-kinase: 130821102, 130808947, 130809892, 130827147, 130813809, 130815305.
  1-Phosphatidyl-1D-myo-inositol 3,5-bisphosphate => 1-Phosphatidyl-1D-myo-inositol 5-phosphate. 1-Phosphatidyl-1D-myo-inositol 3,5-bisphosphate + H2O <=> 1-Phosphatidyl-1D-myo-inositol 5-phosphate + Orthophosphate (R10928, EC 3.1.3.95). Catalysed by myotubularin-related protein 1/2: 130818170.
  1-Phosphatidyl-1D-myo-inositol 3,5-bisphosphate => 1-Phosphatidyl-1D-myo-inositol 3-phosphate. 1-Phosphatidyl-1D-myo-inositol 3,5-bisphosphate + H2O <=> 1-Phosphatidyl-1D-myo-inositol 3-phosphate + Orthophosphate (R12124, EC 3.1.3.-). Catalysed by phosphatidylinositol 3,5-bisphosphate 5-phosphatase: 130810345, 130826781, 130813795, 130813796, 130814520.
  1-Phosphatidyl-1D-myo-inositol 4-phosphate => 1-Phosphatidyl-D-myo-inositol. 1-Phosphatidyl-1D-myo-inositol 4-phosphate + H2O <=> 1-Phosphatidyl-D-myo-inositol + Orthophosphate (R11680, EC 3.1.3.-). Catalysed by phosphatidylinositol 4-phosphatase: 130804754, 130808860.
  myo-Inositol => 1D-myo-Inositol 3-phosphate. ATP + myo-Inositol <=> ADP + 1D-myo-Inositol 3-phosphate (R07279, EC 2.7.1.64). Catalysed by 1D-myo-inositol 3-kinase: 130814259.
  1D-myo-Inositol 1,4-bisphosphate => myo-Inositol 4-phosphate. 1D-myo-Inositol 1,4-bisphosphate + H2O <=> myo-Inositol 4-phosphate + Orthophosphate (R03393, EC 3.1.3.57). Catalysed by 3'(2'), 5'-bisphosphate nucleotidase / inositol polyphosphate 1-phosphatase: 130805113.
  myo-Inositol 4-phosphate => myo-Inositol. myo-Inositol 4-phosphate + H2O <=> myo-Inositol + Orthophosphate (R01186, EC 3.1.3.25). Catalysed by myo-inositol-1(or 4)-monophosphatase: 130800435; inositol-phosphate phosphatase / L-galactose 1-phosphate phosphatase: 130815298; inositol-phosphate phosphatase / L-galactose 1-phosphate phosphatase / histidinol-phosphatase: 130823150.
  D-myo-Inositol 1,4,5-trisphosphate => 1D-myo-Inositol 1,4,5,6-tetrakisphosphate. ATP + D-myo-Inositol 1,4,5-trisphosphate <=> ADP + 1D-myo-Inositol 1,4,5,6-tetrakisphosphate (R05800, EC 2.7.1.151). Catalysed by inositol-polyphosphate multikinase: 130812653, 130801164.
  1D-myo-Inositol 1,4,5,6-tetrakisphosphate => 1D-myo-Inositol 1,3,4,5,6-pentakisphosphate. ATP + 1D-myo-Inositol 1,4,5,6-tetrakisphosphate <=> ADP + 1D-myo-Inositol 1,3,4,5,6-pentakisphosphate (R05801, EC 2.7.1.151). Catalysed by inositol-polyphosphate multikinase: 130812653, 130801164.
  1D-myo-Inositol 1,3,4,5-tetrakisphosphate => D-myo-Inositol 1,4,5-trisphosphate. 1D-myo-Inositol 1,3,4,5-tetrakisphosphate + H2O <=> D-myo-Inositol 1,4,5-trisphosphate + Orthophosphate (R03434, EC 3.1.3.62). Catalysed by multiple inositol-polyphosphate phosphatase / 2,3-bisphosphoglycerate 3-phosphatase: 130804889.
  1D-myo-Inositol 1,3,4-trisphosphate => 1D-myo-Inositol 1,3,4,5-tetrakisphosphate. ATP + 1D-myo-Inositol 1,3,4-trisphosphate <=> ADP + 1D-myo-Inositol 1,3,4,5-tetrakisphosphate (R03428, EC 2.7.1.159). Catalysed by inositol-1,3,4-trisphosphate 5/6-kinase / inositol-tetrakisphosphate 1-kinase: 130806398, 130821779, 130798097, 130810515, 130826623, 130801596; inositol-1,3,4-trisphosphate 5/6-kinase: 130825567.
  1D-myo-Inositol 3,4,5,6-tetrakisphosphate <=> 1D-myo-Inositol 1,3,4,5,6-pentakisphosphate. ATP + 1D-myo-Inositol 3,4,5,6-tetrakisphosphate <=> ADP + 1D-myo-Inositol 1,3,4,5,6-pentakisphosphate (R03479, EC 2.7.1.134). Catalysed by inositol-1,3,4-trisphosphate 5/6-kinase / inositol-tetrakisphosphate 1-kinase: 130806398, 130821779, 130798097, 130810515, 130826623, 130801596.
  D-Glucose 6-phosphate <=> 1D-myo-Inositol 3-phosphate (R07324, EC 5.5.1.4). Catalysed by myo-inositol-1-phosphate synthase: 130807626.

This pathway is Inositol phosphate metabolism - Amaranthus tricolor (tampala).
KEGG pathway atri00562
Class: Metabolism > Carbohydrate metabolism

## Modules complete in this genome
  Inositol phosphate metabolism, Ins(1,3,4)P3 => phytate (M00132)
  UDP-GlcA biosynthesis, myo-inositol => GlcA => UDP-GlcA (M00994)
